DTMP biosynthesis via salvage pathway in Devosia equisanguinis

Class: Pyrimidine metabolism. Proteins placed by automatic annotation (unreviewed entries).

Sub-pathway: dTMP from thymine
Step 1 of 2: thymidine phosphorylase (EC 2.4.2.4); pyrimidine-nucleoside phosphorylase (EC 2.4.2.2). Genes: deoA (DEVEQU_00698, A0A447I7Z6)
  thymidine + phosphate = 2-deoxy-alpha-D-ribose 1-phosphate + thymine [RHEA:16037]
